Organism: Brassica oleracea
Source: MapMan bin assignment (PLAZA 5.0)

Genes assigned to this bin (5):
BolC5t34606H BolC1t05531H BolC7t44967H BolC3t16574H BolC7t41575H

MapMan bin: Nucleotide metabolism > deoxynucleotides > salvage pathway > thymidine kinase (TK1)
Identifier: 6.3.2.1
Parent bin: Nucleotide metabolism > deoxynucleotides > salvage pathway
